IMP biosynthesis via de novo pathway in Rhizophagus irregularis DAOM 197198w

Class: Purine metabolism. Proteins placed by automatic annotation (unreviewed entries).

Sub-pathway: 5-amino-1-(5-phospho-D-ribosyl)imidazole from N(2)-formyl-N(1)-(5-phospho-D-ribosyl)glycinamide
Step 1 of 2: phosphoribosylformylglycinamidine synthase (EC 6.3.5.3). Genes: RirG_066870 (A0A015JZC7)
  N(2)-formyl-N(1)-(5-phospho-beta-D-ribosyl)glycinamide + L-glutamine + ATP + H2O = 2-formamido-N(1)-(5-O-phospho-beta-D-ribosyl)acetamidine + L-glutamate + ADP + phosphate + H(+) [RHEA:17129]

Sub-pathway: 5-amino-1-(5-phospho-D-ribosyl)imidazole-4-carboxylate from 5-amino-1-(5-phospho-D-ribosyl)imidazole (carboxylase route)
Step 1 of 1: phosphoribosylaminoimidazole carboxylase (EC 4.1.1.21). Genes: RirG_039470 (A0A015K860)
  5-amino-1-(5-phospho-D-ribosyl)imidazole-4-carboxylate + H(+) = 5-amino-1-(5-phospho-beta-D-ribosyl)imidazole + CO2 [RHEA:10792]

Sub-pathway: 5-amino-1-(5-phospho-D-ribosyl)imidazole-4-carboxamide from 5-amino-1-(5-phospho-D-ribosyl)imidazole-4-carboxylate
Step 2 of 2: adenylosuccinate lyase (EC 4.3.2.2). Genes: RirG_092690 (A0A015KQG0)
  N(6)-(1,2-dicarboxyethyl)-AMP = fumarate + AMP [RHEA:16853]
  (2S)-2-[5-amino-1-(5-phospho-beta-D-ribosyl)imidazole-4-carboxamido]succinate = 5-amino-1-(5-phospho-beta-D-ribosyl)imidazole-4-carboxamide + fumarate [RHEA:23920]

Sub-pathway: N(1)-(5-phospho-D-ribosyl)glycinamide from 5-phospho-alpha-D-ribose 1-diphosphate
Step 1 of 2: amidophosphoribosyltransferase (EC 2.4.2.14). Genes: RirG_047020 (A0A015K5H6), RirG_034140 (A0A015K9Q4)
  5-phospho-beta-D-ribosylamine + L-glutamate + diphosphate = 5-phospho-alpha-D-ribose 1-diphosphate + L-glutamine + H2O [RHEA:14905]

Not placed at a step:
Other members. Genes: RirG_242260 (A0A015IHX1), RirG_180560 (A0A015IT14), RirG_272150 (A0A015JT55), RirG_189350 (A0A015JWC0), RirG_021780 (A0A015KDL6)
